Pentose phosphate pathway in Anaerostipes hadrus ERR2221197
Subsystem of AGORA2 Anaerostipes hadrus ERR2221197, a genome-scale metabolic model of Anaerostipes hadrus ERR2221197, version 2.01. It holds 18 reactions and 35 genes.

- ATP + 2-deoxy-D-ribose → 2-deoxy-D-ribose 5-phosphate(2-) + ADP + H+ in the cytosol. Deoxyribokinase (EC 2.7.1.15), encoded by ERR2221197.contigs.RAST.CDS.1667 or ERR2221197.contigs.RAST.CDS.919 or ERR2221197.contigs.RAST.CDS.1558. Rhea 30874; KEGG R02750; MetaNetX MNXR97781.
- 2-deoxy-D-ribose 5-phosphate(2-) ⇌ Acetaldehyde + Glyceraldehyde 3-phosphate in the cytosol. 2-Deoxy-D-ribose-5-phosphate acetaldehyde-lyase (EC 4.1.2.4), encoded by ERR2221197.contigs.RAST.CDS.2123 or ERR2221197.contigs.RAST.CDS.1557 or ERR2221197.contigs.RAST.CDS.2054. MetaNetX MNXR50871.
- Glyceraldehyde 3-phosphate + Sedoheptulose 7-phosphate ⇌ D-Erythrose 4-phosphate + D-Fructose 6-phosphate in the cytosol. Transaldolase (EC 2.2.1.2), encoded by ERR2221197.contigs.RAST.CDS.2048 or ERR2221197.contigs.RAST.CDS.177 or ERR2221197.contigs.RAST.CDS.115. KEGG R01827; MetaNetX MNXR104715.
- Sedoheptulose 1,7-bisphosphate ⇌ Dihydroxyacetone phosphate + D-Erythrose 4-phosphate in the cytosol. Sedoheptulose 1,7-bisphosphate D-glyceraldehyde-3-phosphate-lyase (EC 4.1.2.13), encoded by ERR2221197.contigs.RAST.CDS.1210 or ERR2221197.contigs.RAST.CDS.1689 or ERR2221197.contigs.RAST.CDS.1560 or ERR2221197.contigs.RAST.CDS.2243 or ERR2221197.contigs.RAST.CDS.381 or ERR2221197.contigs.RAST.CDS.1211 or ERR2221197.contigs.RAST.CDS.1357 or ERR2221197.contigs.RAST.CDS.204. MetaNetX MNXR2186.
- D-Erythrose 4-phosphate + D-xylulose 5-phosphate(2-) ⇌ D-Fructose 6-phosphate + Glyceraldehyde 3-phosphate in the cytosol. Transketolase (EC 2.2.1.1), encoded by (ERR2221197.contigs.RAST.CDS.1526 or ERR2221197.contigs.RAST.CDS.2046) or (ERR2221197.contigs.RAST.CDS.1527 or ERR2221197.contigs.RAST.CDS.2047). KEGG R01830; MetaNetX MNXR104869.
- alpha-D-Ribose 5-phosphate + D-xylulose 5-phosphate(2-) ⇌ Glyceraldehyde 3-phosphate + Sedoheptulose 7-phosphate in the cytosol. Transketolase (EC 2.2.1.1), encoded by (ERR2221197.contigs.RAST.CDS.2046 or ERR2221197.contigs.RAST.CDS.1526) or (ERR2221197.contigs.RAST.CDS.2047 or ERR2221197.contigs.RAST.CDS.1527). MetaNetX MNXR104868.
- ATP + Sedoheptulose 7-phosphate → ADP + H+ + Sedoheptulose 1,7-bisphosphate in the cytosol. ATPSedoheptulose 7-phosphate 1-phosphotransferase (EC 2.7.1.11), encoded by ERR2221197.contigs.RAST.CDS.2240 or ERR2221197.contigs.RAST.CDS.666. MetaNetX MNXR4174.
- 2-Deoxy-D-ribose 1-phosphate ⇌ 2-deoxy-D-ribose 5-phosphate(2-) in the cytosol. 2-Deoxy-D-Ribose 1-Phosphate 1, 5-Phosphomutase Ec:5.4.2.7, encoded by ERR2221197.contigs.RAST.CDS.361. MetaNetX MNXR4396.
- 6-Phospho-D-gluconate + NADP+ → CO2 + NADPH + D-ribulose 5-phosphate(2-) in the cytosol. Phosphogluconate Dehydrogenase (EC 1.1.1.351, 1.1.1.44), encoded by ERR2221197.contigs.RAST.CDS.378. Rhea 10119; KEGG R01528; MetaNetX MNXR100389.
- D-ribulose 5-phosphate(2-) ⇌ D-xylulose 5-phosphate(2-) in the cytosol. Ribulose 5-Phosphate 3-Epimerase (EC 5.1.3.1), encoded by ERR2221197.contigs.RAST.CDS.549 or ERR2221197.contigs.RAST.CDS.1903 or ERR2221197.contigs.RAST.CDS.488 or ERR2221197.contigs.RAST.CDS.1655. KEGG R01529; MetaNetX MNXR104083.
- alpha-D-Ribose 5-phosphate ⇌ D-ribulose 5-phosphate(2-) in the cytosol. Ribose-5-Phosphate Isomerase (EC 5.3.1.6), encoded by ERR2221197.contigs.RAST.CDS.973 or ERR2221197.contigs.RAST.CDS.1645. MetaNetX MNXR104084.
- 6-Phospho-D-gluconate + NAD+ → CO2 + NADH + D-ribulose 5-phosphate(2-) in the cytosol. phosphogluconate dehydrogenase, NAD-dependent, encoded by ERR2221197.contigs.RAST.CDS.378. MetaNetX MNXR22552.
- alpha-D-Ribose 1-phosphate ⇌ alpha-D-Ribose 5-phosphate in the cytosol. Phosphopentomutase (EC 5.4.2.-, 5.4.2.2, 5.4.2.7), encoded by ERR2221197.contigs.RAST.CDS.361. MetaNetX MNXR103115.
- ATP + alpha-D-Ribose 5-phosphate ⇌ AMP + H+ + 5-Phospho-alpha-D-ribose 1-diphosphate in the cytosol. Phosphoribosylpyrophosphate Synthetase (EC 2.7.6.1), encoded by ERR2221197.contigs.RAST.CDS.417. MetaNetX MNXR103215.
- ATP + D-ribose → ADP + H+ + alpha-D-Ribose 5-phosphate in the cytosol. Ribokinase (EC 2.7.1.15), encoded by ERR2221197.contigs.RAST.CDS.919 or ERR2221197.contigs.RAST.CDS.1558 or ERR2221197.contigs.RAST.CDS.1667. MetaNetX MNXR103431.
- ATP + D-ribulose → ADP + H+ + D-ribulose 5-phosphate(2-) in the cytosol. D-Ribulokinase (EC 2.7.1.47), encoded by ERR2221197.contigs.RAST.CDS.1307.
- ATP + L-Ribulose → ADP + H+ + L-Ribulose 5-phosphate in the cytosol. L-ribulokinase (L-ribulose) (EC 2.7.1.16), encoded by ERR2221197.contigs.RAST.CDS.1307. MetaNetX MNXR5448.
- ATP + D-xylulose → ADP + H+ + D-xylulose 5-phosphate(2-) in the cytosol. Xylulokinase (EC 2.7.1.17), encoded by ERR2221197.contigs.RAST.CDS.1509 or ERR2221197.contigs.RAST.CDS.1910. KEGG R01639; MetaNetX MNXR105255.

Genes: ERR2221197.contigs.RAST.CDS.1667, ERR2221197.contigs.RAST.CDS.919, ERR2221197.contigs.RAST.CDS.1558, ERR2221197.contigs.RAST.CDS.2123, ERR2221197.contigs.RAST.CDS.1557, ERR2221197.contigs.RAST.CDS.2054, ERR2221197.contigs.RAST.CDS.1210, ERR2221197.contigs.RAST.CDS.1689, ERR2221197.contigs.RAST.CDS.1560, ERR2221197.contigs.RAST.CDS.2243, ERR2221197.contigs.RAST.CDS.381, ERR2221197.contigs.RAST.CDS.1211, ERR2221197.contigs.RAST.CDS.1357, ERR2221197.contigs.RAST.CDS.204, ERR2221197.contigs.RAST.CDS.378, ERR2221197.contigs.RAST.CDS.2240, ERR2221197.contigs.RAST.CDS.666, ERR2221197.contigs.RAST.CDS.361, ERR2221197.contigs.RAST.CDS.417, ERR2221197.contigs.RAST.CDS.1307, ERR2221197.contigs.RAST.CDS.549, ERR2221197.contigs.RAST.CDS.1903, ERR2221197.contigs.RAST.CDS.488, ERR2221197.contigs.RAST.CDS.1655, ERR2221197.contigs.RAST.CDS.973, ERR2221197.contigs.RAST.CDS.1645, ERR2221197.contigs.RAST.CDS.2048, ERR2221197.contigs.RAST.CDS.177, ERR2221197.contigs.RAST.CDS.115, ERR2221197.contigs.RAST.CDS.2046, ERR2221197.contigs.RAST.CDS.1526, ERR2221197.contigs.RAST.CDS.2047, ERR2221197.contigs.RAST.CDS.1527, ERR2221197.contigs.RAST.CDS.1509, ERR2221197.contigs.RAST.CDS.1910